AA2G00112 targets
Aethionema arabicum, PlantRegMap

Method: promoter motif matches that lie in conserved elements or pass the FunTFBS conservation filter

Targets with a functional binding site (FunTFBS) (4):
AA40G00569, AA14G00041, AA31G00269, AA53G00653

Targets with a motif in a conserved element (59):
AA102G00275, AA1162G00001, AA123G00015, AA1241G00001, AA12G00029, AA13G00009, AA13G00096, AA16G00135, AA18G00054, AA19G00279, AA1G00037, AA21G00187, AA21G00297, AA21G00398, AA24G00049, AA25G00138, AA25G00143, AA26G00027, AA26G00576, AA29G00128, AA29G00257, AA31G00194, AA31G00487, AA31G00498, AA32G00444,
AA36G00036, AA37G00148, AA39G00015, AA39G00376, AA39G00377, AA39G00695, AA39G00696, AA40G00401, AA44G00136, AA44G00144, AA44G00145, AA44G00544, AA44G00715, AA4G00066, AA50G00046, AA53G00582, AA53G00798, AA53G01153, AA53G01361, AA54G00017, AA54G00377, AA57G00251, AA61G00484, AA61G00674, AA65G00020,
AA65G00047, AA65G00048, AA65G00061, AA69G00034, AA69G00035, AA77G00001, AA83G00026, AA93G00215, AA93G00250
